Pathway: Autophagy - other - Poecilia formosa (Amazon molly)
KEGG pathway pfor04136
Organism: Poecilia formosa (Amazon molly) (Eukaryotes > Animals > Fishes > other Teleostei)
The steps and any description are KEGG's general ones. This genome's genes are matched to them by orthology.
Class: Cellular Processes > Transport and catabolism

Autophagy is a degradative pathway for the removal of cytoplasmic materials in eukaryotic cells, and is characterized by the formation of a double-membrane structure called the autophagosome, either in a housekeeping capacity or during stress and senescence. The process of autophagy could be divided into several stages: induction, vesicle nucleation, elongation and closure, and fusion and digestion. Most essential autophagic machineries are conserved throughout eukaryotes (see map04140 for animals and map04138 for fungi). This map is for other eukaryotes including plants and protists, where autophagy related genes (ATGs) play similar roles in the life cycle. However, autophagy has been relatively less studied in lower eukaryotes.

## Interactions and regulation (reference wiring, genes placed by orthology)
* rptor binds mtor.
* mtor binds mlst8.
* The complex of rptor + mtor + mlst8 inhibits the complex of ulk2 + atg13 + atg101 by phosphorylation.
* The complex of rptor + mtor + mlst8 activates igbp1.
* igbp1 activates ppp2cab/103131405 [PPP2C]/103135603 [PPP2C].
* ppp2cab/103131405 [PPP2C]/103135603 [PPP2C] inhibits the complex of ulk2 + atg13 + atg101 by dephosphorylation.
* ulk2 activates atg13.
* atg13 binds atg101.
* pik3c3 activates 1-Phosphatidyl-D-myo-inositol by phosphorylation.
* atg10 activates atg12.
* atg5 binds atg12.
* atg16l1 binds the complex of atg12 + atg5.
* The complex of atg16l1 + atg12 + atg5 indirectly activates gabarap group (gabarap, gabarapl2, 103136711 [GABARAP], 103153455 [GABARAP]).
* The complex of atg16l1 + atg12 + atg5 activates atg3.
* atg3 activates gabarap group.
* atg4b group (atg4b, atg4c, atg4da, 103143697 [ATG4]) activates gabarap group.
* atg4b group inhibits the complex of gabarap group + Phosphatidylethanolamine.
* atg7 activates atg12 and gabarap group.

## Genes
* pik3c3 (103145960): phosphatidylinositol 3-kinase catalytic subunit type 3 isoform X2 [K00914; EC 2.7.1.137]
* 103131405: serine/threonine-protein phosphatase 2A catalytic subunit beta isoform [K04382; EC 3.1.3.16]
* 103135603: serine/threonine-protein phosphatase 2A catalytic subunit beta isoform-like [K04382; EC 3.1.3.16]
* ppp2cab (103155758): serine/threonine-protein phosphatase 2A catalytic subunit alpha isoform [K04382; EC 3.1.3.16]
* mtor (103142336): serine/threonine-protein kinase mTOR isoform X1 [K07203; EC 2.7.11.1]
* rptor (103133225): regulatory associated protein of mTOR [K07204]
* mlst8 (103132106): target of rapamycin complex subunit LST8 [K08266]
* ulk2 (103147306): serine/threonine-protein kinase ULK2 [K08269; EC 2.7.11.1]
* atg13 (103151966): autophagy-related protein 13 [K08331]
* pik3r4 (103131394): phosphoinositide 3-kinase regulatory subunit 4 isoform X1 [K08333; EC 2.7.11.1]
* becn1 (103153389): beclin [K08334]
* atg12 (103136687): ubiquitin-like protein ATG12 [K08336]
* atg7 (103138337): ubiquitin-like modifier-activating enzyme ATG7 [K08337]
* atg5 (103155233): autophagy protein 5 [K08339]
* 103136711: gamma-aminobutyric acid receptor-associated protein-like 1 [K08341]
* gabarap (103137599): gamma-aminobutyric acid receptor-associated protein [K08341]
* gabarapl2 (103142431): gamma-aminobutyric acid receptor-associated protein-like 2 [K08341]
* 103153455: gamma-aminobutyric acid receptor-associated protein-like 2 [K08341]
* atg4b (103130133): cysteine protease ATG4 [K08342; EC 3.4.22.-]
* atg4c (103137216): cysteine protease ATG4 [K08342; EC 3.4.22.-]
* atg4da (103137715): cysteine protease ATG4 [K08342; EC 3.4.22.-]
* 103143697: cysteine protease ATG4 [K08342; EC 3.4.22.-]
* atg3 (103130599): ubiquitin-like-conjugating enzyme ATG3 isoform X1 [K08343]
* igbp1 (103131980): immunoglobulin-binding protein 1 [K17606]
* atg10 (103131654): ubiquitin-like-conjugating enzyme ATG10 isoform X1 [K17888]
* atg16l1 (103152961): autophagy-related protein 16-1 [K17890]
* atg2b (103136183): autophagy-related protein 2 [K17906]
* atg2a (103136876): autophagy-related protein 2 [K17906]
* atg9b (103135760): autophagy-related protein 9 [K17907]
* atg9a (103155163): autophagy-related protein 9 [K17907]
* wipi1 (103142870): autophagy-related protein 18 [K17908]
* wipi1 (103149247): autophagy-related protein 18 [K17908]
* wipi2 (103153445): autophagy-related protein 18 [K17908]
* atg101 (103142109): autophagy-related protein 101 [K19730]
